Pathway: Folate biosynthesis - Paraperibacillus esterisolvens
KEGG pathway pest00790
Organism: Paraperibacillus esterisolvens (Prokaryotes > Bacteria > Bacilli > Paraperibacillus)
Genes are placed on KEGG's reference pathway by orthology. The organism may not use every step.
Only part of this genome's gene assignments is listed here.
Class: Metabolism > Metabolism of cofactors and vitamins

## PreQ1 biosynthesis, GTP => 7-Aminomethyl-7-deazaguanine (module M00988, complete in this genome)
1) GTP => Formamidopyrimidine nucleoside triphosphate. GTP + H2O <=> Formamidopyrimidine nucleoside triphosphate (R00428, EC 3.5.4.16). Catalysed by GTP cyclohydrolase IA: folE (V1501_13775).
2) Formamidopyrimidine nucleoside triphosphate => 2,5-Diaminopyrimidine nucleoside triphosphate. Formamidopyrimidine nucleoside triphosphate + H2O <=> 2,5-Diaminopyrimidine nucleoside triphosphate + Formate (R05046, EC 3.5.4.16). Catalysed by GTP cyclohydrolase IA: folE.
3) 2,5-Diaminopyrimidine nucleoside triphosphate <=> 2,5-Diamino-6-(5'-triphosphoryl-3',4'-trihydroxy-2'-oxopentyl)-amino-4-oxopyrimidine (R05048, EC 3.5.4.16). Catalysed by GTP cyclohydrolase IA: folE.
4) 2,5-Diamino-6-(5'-triphosphoryl-3',4'-trihydroxy-2'-oxopentyl)-amino-4-oxopyrimidine => 7,8-Dihydroneopterin 3'-triphosphate. 7,8-Dihydroneopterin 3'-triphosphate + H2O <=> 2,5-Diamino-6-(5'-triphosphoryl-3',4'-trihydroxy-2'-oxopentyl)-amino-4-oxopyrimidine (R04639, EC 3.5.4.16). Catalysed by GTP cyclohydrolase IA: folE.
5) 7,8-Dihydroneopterin 3'-triphosphate => 6-Carboxy-5,6,7,8-tetrahydropterin. 7,8-Dihydroneopterin 3'-triphosphate + H2O <=> 6-Carboxy-5,6,7,8-tetrahydropterin + Acetaldehyde + Triphosphate (R09959, EC 4.1.2.50). Catalysed by 6-pyruvoyltetrahydropterin/6-carboxytetrahydropterin synthase: queD (V1501_09230).
6) 6-Carboxy-5,6,7,8-tetrahydropterin => 7-Carboxy-7-carbaguanine. 6-Carboxy-5,6,7,8-tetrahydropterin <=> 7-Carboxy-7-carbaguanine + Ammonia (R10002, EC 4.3.99.3). Catalysed by 7-carboxy-7-deazaguanine synthase: queE (V1501_09235).
7) 7-Carboxy-7-carbaguanine => 7-Cyano-7-carbaguanine. Reaction R09978.
8) 7-Cyano-7-carbaguanine => 7-Aminomethyl-7-carbaguanine. 7-Aminomethyl-7-carbaguanine + 2 NADP+ <=> 7-Cyano-7-carbaguanine + 2 NADPH + 2 H+ (R07605, EC 1.7.1.13). Catalysed by 7-cyano-7-deazaguanine reductase: queF (V1501_11610).

## Further reactions
  7,8-Dihydroneopterin => 6-(Hydroxymethyl)-7,8-dihydropterin. 7,8-Dihydroneopterin <=> Glycolaldehyde + 6-(Hydroxymethyl)-7,8-dihydropterin (R03504, EC 4.1.2.25). Catalysed by 7,8-dihydroneopterin aldolase/epimerase/oxygenase: folB (V1501_00410).
  6-(Hydroxymethyl)-7,8-dihydropterin => 6-Hydroxymethyl-7,8-dihydropterin diphosphate. ATP + 6-(Hydroxymethyl)-7,8-dihydropterin <=> AMP + 6-Hydroxymethyl-7,8-dihydropterin diphosphate (R03503, EC 2.7.6.3). Catalysed by 2-amino-4-hydroxy-6-hydroxymethyldihydropteridine diphosphokinase: folK (V1501_00415).
  6-(Hydroxymethyl)-7,8-dihydropterin => Dihydropteroate. 6-(Hydroxymethyl)-7,8-dihydropterin + 4-Aminobenzoate <=> Dihydropteroate + H2O (R03066, EC 2.5.1.15). Catalysed by dihydropteroate synthase: folP (V1501_00405).
  6-Hydroxymethyl-7,8-dihydropterin diphosphate => Dihydropteroate. 6-Hydroxymethyl-7,8-dihydropterin diphosphate + 4-Aminobenzoate <=> Diphosphate + Dihydropteroate (R03067, EC 2.5.1.15). Catalysed by dihydropteroate synthase: folP.
  GTP => 2,5-Diamino-6-(5-phospho-D-ribosylamino)pyrimidin-4(3H)-one. GTP + 4 H2O <=> Formate + 2,5-Diamino-6-(5-phospho-D-ribosylamino)pyrimidin-4(3H)-one + 2 Orthophosphate (R00425, EC 3.5.4.25). Catalysed by GTP cyclohydrolase II: V1501_11895.
  7,8-Dihydroneopterin 3'-triphosphate => 6-Pyruvoyltetrahydropterin. 7,8-Dihydroneopterin 3'-triphosphate <=> 6-Pyruvoyltetrahydropterin + Triphosphate (R04286, EC 4.2.3.12). Catalysed by 6-pyruvoyltetrahydropterin/6-carboxytetrahydropterin synthase: queD.
  GTP => (8S)-3',8-Cyclo-7,8-dihydroguanosine 5'-triphosphate. GTP + S-Adenosyl-L-methionine + Reduced acceptor <=> (8S)-3',8-Cyclo-7,8-dihydroguanosine 5'-triphosphate + 5'-Deoxyadenosine + L-Methionine + Acceptor (R09394, EC 4.1.99.22). Catalysed by GTP 3',8-cyclase: moaA (V1501_05325).
  (8S)-3',8-Cyclo-7,8-dihydroguanosine 5'-triphosphate => Precursor Z. (8S)-3',8-Cyclo-7,8-dihydroguanosine 5'-triphosphate + H2O <=> Precursor Z + Diphosphate (R11372, EC 4.6.1.17). Catalysed by cyclic pyranopterin monophosphate synthase: moaC (V1501_01520).
  7,8-Dihydroneopterin => 7,8-Dihydroxanthopterin. 7,8-Dihydroneopterin + Oxygen <=> 7,8-Dihydroxanthopterin + Formate + Glycolaldehyde (R11037, EC 1.13.11.81). Catalysed by 7,8-dihydroneopterin aldolase/epimerase/oxygenase: folB.
  7,8-Dihydroneopterin <=> 7,8-Dihydromonapterin (R11073, EC 5.1.99.8). Catalysed by 7,8-dihydroneopterin aldolase/epimerase/oxygenase: folB.
  Chorismate => 4-Amino-4-deoxychorismate. Chorismate + L-Glutamine <=> 4-Amino-4-deoxychorismate + L-Glutamate (R01716, EC 2.6.1.85). Catalysed by para-aminobenzoate synthetase component II: V1501_17850; para-aminobenzoate synthetase / 4-amino-4-deoxychorismate lyase: pabB (V1501_17845).
  4-Amino-4-deoxychorismate => 4-Aminobenzoate. 4-Amino-4-deoxychorismate <=> 4-Aminobenzoate + Pyruvate (R05553, EC 4.1.3.38). Catalysed by para-aminobenzoate synthetase / 4-amino-4-deoxychorismate lyase: pabB.

## Modules complete in this genome
  PreQ1 biosynthesis, GTP => 7-Aminomethyl-7-deazaguanine (M00988)
